L-histidine biosynthesis in Stenotrophomonas chelatiphaga

Class: Amino-acid biosynthesis. Proteins placed by automatic annotation (unreviewed entries).

Sub-pathway: L-histidine from 5-phospho-alpha-D-ribose 1-diphosphate
Step 1 of 9: ATP phosphoribosyltransferase (EC 2.4.2.17). Genes: hisG (ABB28_00530, A0A0R0DHD6)
  1-(5-phospho-beta-D-ribosyl)-ATP + diphosphate = 5-phospho-alpha-D-ribose 1-diphosphate + ATP [RHEA:18473]
Step 3 of 9: phosphoribosyl-AMP cyclohydrolase (EC 3.5.4.19); phosphoribosyl-ATP diphosphatase (EC 3.6.1.31). Genes: hisI (ABB28_00565, A0A0R0DHS4)
  1-(5-phospho-beta-D-ribosyl)-5'-AMP + H2O = 1-(5-phospho-beta-D-ribosyl)-5-[(5-phospho-beta-D-ribosylamino)methylideneamino]imidazole-4-carboxamide [RHEA:20049]
  1-(5-phospho-beta-D-ribosyl)-ATP + H2O = 1-(5-phospho-beta-D-ribosyl)-5'-AMP + diphosphate + H(+) [RHEA:22828]
Step 4 of 9: 1-(5-phosphoribosyl)-5-[(5-phosphoribosylamino)methylideneamino]imidazole-4-carboxamide isomerase (EC 5.3.1.16). Genes: hisA (ABB28_00555, A0A0R0D675)
  1-(5-phospho-beta-D-ribosyl)-5-[(5-phospho-beta-D-ribosylamino)methylideneamino]imidazole-4-carboxamide = 5-[(5-phospho-1-deoxy-D-ribulos-1-ylimino)methylamino]-1-(5-phospho-beta-D-ribosyl)imidazole-4-carboxamide [RHEA:15469]
Step 5 of 9: imidazole glycerol-phosphate synthase (EC 4.3.2.10). Genes: hisF (ABB28_00560, A0A0R0D7W1)
  5-[(5-phospho-1-deoxy-D-ribulos-1-ylimino)methylamino]-1-(5-phospho-beta-D-ribosyl)imidazole-4-carboxamide + L-glutamine = D-erythro-1-(imidazol-4-yl)glycerol 3-phosphate + 5-amino-1-(5-phospho-beta-D-ribosyl)imidazole-4-carboxamide + L-glutamate + H(+) [RHEA:24793]
Step 5 of 9: imidazole glycerol-phosphate synthase (EC 4.3.2.10); glutaminase (EC 3.5.1.2). Genes: hisH (ABB28_00550, A0A0R0DHY3)
  5-[(5-phospho-1-deoxy-D-ribulos-1-ylimino)methylamino]-1-(5-phospho-beta-D-ribosyl)imidazole-4-carboxamide + L-glutamine = D-erythro-1-(imidazol-4-yl)glycerol 3-phosphate + 5-amino-1-(5-phospho-beta-D-ribosyl)imidazole-4-carboxamide + L-glutamate + H(+) [RHEA:24793]
  L-glutamine + H2O = L-glutamate + NH4(+) [RHEA:15889]
Step 6 of 9: imidazoleglycerol-phosphate dehydratase (EC 4.2.1.19); histidinol-phosphatase (EC 3.1.3.15). Genes: hisB (ABB28_00545, A0A0R0D693)
  D-erythro-1-(imidazol-4-yl)glycerol 3-phosphate = 3-(imidazol-4-yl)-2-oxopropyl phosphate + H2O [RHEA:11040]
  L-histidinol phosphate + H2O = L-histidinol + phosphate [RHEA:14465]
Step 7 of 9: histidinol-phosphate transaminase (EC 2.6.1.9). Genes: hisC (ABB28_00540, A0A0R0D658)
  L-histidinol phosphate + 2-oxoglutarate = 3-(imidazol-4-yl)-2-oxopropyl phosphate + L-glutamate [RHEA:23744]
Step 9 of 9: histidinol dehydrogenase (EC 1.1.1.23). Genes: hisD (ABB28_00535, A0A0R0D7G9)
  L-histidinol + 2 NAD(+) + H2O = L-histidine + 2 NADH + 3 H(+) [RHEA:20641]
